Inorganic Ion Transport and Metabolism in Megasphaera cerevisiae DSM 20462
Subsystem of EMBL GEMs Megasphaera cerevisiae DSM 20462, a genome-scale metabolic model of Megasphaera cerevisiae DSM 20462. It holds 37 reactions and 20 genes.
The model file names no subsystems; reactions are grouped by the subsystem or pathway that their identifiers have in BiGG, VMH, KEGG or MetaCyc, so a group may be only a fragment of its pathway.

1. Arsenate reductase (ASR), EC 1.20.4.1
   Arsenate + 2 Reduced glutathione → Arsenite + Oxidized glutathione + H2O  (cytosol)

2. Chloride transport out via proton antiport (2:1) (periplasm) (CLt3_2pp)
   H+ [cytosol] + 2 Chloride [periplasm] → 2 Chloride [cytosol] + H+ [periplasm]
   Genes: B5D51_RS11025 [WP_048514759_1] or WP_048515044.1

3. Ferric-dicitrate transport via ABC system (periplasm) (FE3HOXabcpp)
   ATP [cytosol] + H2O [cytosol] + Fe(III)hydroxamate [periplasm] → ADP [cytosol] + Fe(III)hydroxamate [cytosol] + H+ [cytosol] + Phosphate [cytosol]

4. Fe(III)hydroxamate reductase (FE3HOXR3)
   2 Fe(III)hydroxamate + Reduced riboflavin → 2 Fe2+ + 2 Fe(III)hydoxamate, unloaded + 2 H+ + Riboflavin  (cytosol)

5. Iron (Fe+2) transport out via proton antiport (periplasm) (FE2t3pp)
   Fe2+ [cytosol] + H+ [periplasm] → H+ [cytosol] + Fe2+ [periplasm]
   Genes: B5D51_RS04995 [WP_048512979_1]

6. Iron (II) transport via ABC system (periplasm) (FE2abcpp)
   ATP [cytosol] + H2O [cytosol] + Fe2+ [periplasm] → ADP [cytosol] + Fe2+ [cytosol] + H+ [cytosol] + Phosphate [cytosol]
   Genes: B5D51_RS12980 [WP_053078179_1]

7. Ferroxidase (FEROpp), EC 1.16.3.1
   4 Fe2+ + 4 H+ + O2 → 4 Fe3+ + 2 H2O  (periplasm)

8. Fe(III)hydroxamate unloaded secretion (FE3HOXUtex)
   Fe(III)hydoxamate, unloaded [cytosol] + H+ [periplasm] → H+ [cytosol] + Fe(III)hydoxamate, unloaded [periplasm]

9. Fe(III)hydroxamate unloaded secretion (extracellular) (FE3HOXUtpp)
   Fe(III)hydoxamate, unloaded [periplasm] + H+ [periplasm] → H+ [cytosol] + Fe(III)hydoxamate, unloaded [extracellular space]

10. Ferroxamine transport via ABC system (periplasm) (FEOXAMabcpp)
   ATP [cytosol] + H2O [cytosol] + Ferroxamine [periplasm] → ADP [cytosol] + Ferroxamine [cytosol] + H+ [cytosol] + Phosphate [cytosol]

11. Ferroxamine reductase (FEOXAMR3)
   2 Ferroxamine + Reduced riboflavin → 2 Fe2+ + 2 Ferroxamine minus Fe(3) + 2 H+ + Riboflavin  (cytosol)

12. Ferroxamine (minus Fe3) secretion (to periplasm) (FEOXAMUtpp)
   Ferroxamine minus Fe(3) [cytosol] + H+ [periplasm] → H+ [cytosol] + Ferroxamine minus Fe(3) [periplasm]

13. Ferroxamine (minus Fe3) secretion (to extracellular) (FEOXAMUtex)
   Ferroxamine minus Fe(3) [periplasm] + H+ [periplasm] → H+ [cytosol] + Ferroxamine minus Fe(3) [extracellular space]

14. Magnesium (Mg+2) transport in/out via proton antiport (periplasm) (MG2t3_2pp)
   2 H+ [cytosol] + Magnesium [periplasm] ⇌ Magnesium [cytosol] + 2 H+ [periplasm]

15. Magnesium (Mg+2) ABC transporter (ubtake, periplasm) (MG2uabcpp), EC 3.6.3.2
   ATP [cytosol] + H2O [cytosol] + Magnesium [periplasm] → ADP [cytosol] + H+ [cytosol] + Magnesium [cytosol] + Phosphate [cytosol]
   Genes: B5D51_RS03135 [WP_048513148_1] or WP_048514779.1

16. Manganese (Mn+2) transport out via proton antiport (periplasm) (MN2t3pp)
   Mn2+ [cytosol] + H+ [periplasm] → H+ [cytosol] + Mn2+ [periplasm]
   Genes: B5D51_RS04995 [WP_048512979_1]

17. Molybdate transport via ABC system (periplasm) (MOBDabcpp), EC 3.6.3.29
   ATP [cytosol] + H2O [cytosol] + Molybdate [periplasm] → ADP [cytosol] + H+ [cytosol] + Molybdate [cytosol] + Phosphate [cytosol]
   Genes: B5D51_RS13755 [WP_048514514_1] and cysT [WP_048514515_1] and B5D51_RS13745 [WP_048514516_1] and B5D51_RS13740 [WP_048514517_1]

18. Sodium proton antiporter (H:NA is 2) (periplasm) (NAt3_2pp)
   Sodium [cytosol] + 2 H+ [periplasm] → 2 H+ [cytosol] + Sodium [periplasm]
   Genes: nhaA [WP_048514594_1]

19. Sodium transport out via proton antiport (cytoplasm to periplasm) (NAt3pp)
   Sodium [cytosol] + H+ [periplasm] → H+ [cytosol] + Sodium [periplasm]
   Genes: B5D51_RS11520 [WP_048514979_1]

20. Ammonia reversible transport (periplasm) (NH4tpp)
   Ammonium [periplasm] ⇌ Ammonium [cytosol]
   Genes: none (spontaneous)

21. Nitrite transport in via proton symport, reversible (periplasm) (NO2t2rpp)
   H+ [periplasm] + Nitrite [periplasm] ⇌ H+ [cytosol] + Nitrite [cytosol]
   Genes: B5D51_RS01890 [WP_048512888_1]

22. O2 transport via diffusion (periplasm) (O2tpp)
   O2 [periplasm] ⇌ O2 [cytosol]
   Genes: none (spontaneous)

23. Phosphate reversible transport via symport (periplasm) (PIt2rpp)
   H+ [periplasm] + Phosphate [periplasm] ⇌ H+ [cytosol] + Phosphate [cytosol]
   Genes: B5D51_RS10845 [WP_048514646_1]

24. Sulfate transport via ABC system (periplasm) (SULabcpp), EC 3.6.3.25
   ATP [cytosol] + H2O [cytosol] + Sulfate [periplasm] → ADP [cytosol] + H+ [cytosol] + Phosphate [cytosol] + Sulfate [cytosol]
   Genes: B5D51_RS13755 [WP_048514514_1] and cysT [WP_048514515_1] and B5D51_RS13745 [WP_048514516_1] and B5D51_RS13740 [WP_048514517_1]

25. Thiosulfate transport via ABC system (periplasm) (TSULabcpp), EC 3.6.3.25
   ATP [cytosol] + H2O [cytosol] + Thiosulfate [periplasm] → ADP [cytosol] + H+ [cytosol] + Phosphate [cytosol] + Thiosulfate [cytosol]
   Genes: B5D51_RS13755 [WP_048514514_1] and cysT [WP_048514515_1] and B5D51_RS13745 [WP_048514516_1] and B5D51_RS13740 [WP_048514517_1]

26. Cadmium (Cd+2) transport out via proton antiport (periplasm) (CD2t3pp)
   Cadmium [cytosol] + H+ [periplasm] → H+ [cytosol] + Cadmium [periplasm]
   Genes: B5D51_RS04995 [WP_048512979_1]

27. Cadmium (+2) transport in via permease (no H+) (CD2tpp)
   Cadmium [periplasm] → Cadmium [cytosol]

28. Cobalt II transport via ABC system periplasm I (Cobalt2abcppI)
   ATP [cytosol] + H2O [cytosol] + Co2+ [periplasm] → ADP [cytosol] + Co2+ [cytosol] + H+ [cytosol] + Phosphate [cytosol]

29. Cobalt (Co+2) transport out via proton antiport (periplasm) (COBALT2t3pp)
   Co2+ [cytosol] + H+ [periplasm] → H+ [cytosol] + Co2+ [periplasm]
   Genes: B5D51_RS04995 [WP_048512979_1]

30. Potassium ABC transporter (periplasm) (Kabcpp), EC 3.6.3.12
   ATP [cytosol] + H2O [cytosol] + Potassium [periplasm] → ADP [cytosol] + H+ [cytosol] + Potassium [cytosol] + Phosphate [cytosol]
   Genes: kdpC [WP_048513997_1] and kdpB [WP_048513998_1] and WP_048513999.1

31. Potassium transport out via proton antiport (periplasm) (Kt3pp)
   Potassium [cytosol] + H+ [periplasm] → H+ [cytosol] + Potassium [periplasm]
   Genes: B5D51_RS07750 [WP_048513907_1] or B5D51_RS11520 [WP_048514979_1]

32. Potassium transport in via proton symport (periplasm) (Kt2pp)
   H+ [periplasm] + Potassium [periplasm] → H+ [cytosol] + Potassium [cytosol]
   Genes: trkA [WP_048513984_1]

33. Nickle (Ni+2) transport out via proton antiport (periplasm) (NI2t3pp)
   Nickel [cytosol] + H+ [periplasm] → H+ [cytosol] + Nickel [periplasm]
   Genes: B5D51_RS04995 [WP_048512979_1]

34. Nickel transport via ABC system (uptake, periplasm) (NI2uabcpp), EC 3.6.3.24
   ATP [cytosol] + H2O [cytosol] + Nickel [periplasm] → ADP [cytosol] + H+ [cytosol] + Nickel [cytosol] + Phosphate [cytosol]

35. Zinc (Zn+2) ABC transporter, efflux (periplasm) (ZN2abcpp), EC 3.6.3.5
   ATP [cytosol] + H2O [cytosol] + Zinc [cytosol] → ADP [cytosol] + H+ [cytosol] + Phosphate [cytosol] + Zinc [periplasm]
   Genes: B5D51_RS07245 [WP_048513877_1]

36. Zinc transport in via permease (no H+) (ZN2tpp)
   Zinc [periplasm] → Zinc [cytosol]

37. Zinc (Zn+2) transport out via proton antiport (periplasm) (ZN2t3pp)
   Zinc [cytosol] + H+ [periplasm] → H+ [cytosol] + Zinc [periplasm]
   Genes: B5D51_RS04995 [WP_048512979_1]

Genes: B5D51_RS04995, B5D51_RS11025, WP_048515044.1, B5D51_RS12980, kdpC, kdpB, WP_048513999.1, trkA, B5D51_RS07750, B5D51_RS11520, B5D51_RS03135, WP_048514779.1, B5D51_RS13755, cysT, B5D51_RS13745, B5D51_RS13740, nhaA, B5D51_RS01890, B5D51_RS10845, B5D51_RS07245